Biotin biosynthesis in Thermoanaerobacterium thermosaccharolyticum M0795

Genome GCF_000328545.1 (Clostridia); 3 of 8 orthologous groups present.

- UbiE, Ubiquinone/menaquinone biosynthesis C-methylase UbiE/MenG (COG2226): THETHE_RS01455 (WP_015310827.1, 209 aa), THETHE_RS01480 (WP_015310832.1, 179 aa), THETHE_RS03465 (WP_015311128.1, 208 aa), THETHE_RS07700 (WP_015311775.1, 211 aa)
- BioB, Biotin synthase (COG0502; EC 2.8.1.6): THETHE_RS13420 (WP_015312721.1, 432 aa)
- BirA2, Biotin-protein ligase (COG0340; EC 6.3.4.15): THETHE_RS03055 (WP_015311061.1, 326 aa)
Not found in this genome: CypX (COG2124), BioW (COG1424), BioF (COG0156), BioA (COG0161), BioD (COG0132)
